Organism: Mangrovicoccus algicola. Proteins placed by automatic annotation (unreviewed entries).

Member: cytochrome-c oxidase (EC 7.1.1.9). Genes: ccoN (ICN82_04800, A0A8J6YXA1), ctaD (ICN82_05320, A0A8J6Z6Y2), ctaD (ICN82_18865, A0A8J6ZEL8)
  4 Fe(II)-[cytochrome c] + O2 + 8 H(+)(in) = 4 Fe(III)-[cytochrome c] + 2 H2O + 4 H(+)(out) [RHEA:11436]
Other members. Genes: ccoP (ICN82_04785, A0A8J6YQ74)

Pathway: oxidative phosphorylation (energy metabolism) in Mangrovicoccus algicola.
